One subsystem of EMBL GEMs Staphylococcus hyicus ATCC 11249, a genome-scale metabolic model of Staphylococcus hyicus ATCC 11249: 3 reactions and 1 gene.
The model file names no subsystems; reactions are grouped by the subsystem or pathway that their identifiers have in BiGG, VMH, KEGG or MetaCyc, so a group may be only a fragment of its pathway.

reaction | equation | compartment | EC | gene rule | PMID
4 hydroxyphenylacetate 3 monooxygenase FADH2 | FADH2 + O2 + 4-Hydroxyphenylacetate → FAD + H2O + 3-4-Dihydroxyphenylacetate | cytosol | 1.14.14.9 | - | -
3 4 dihydroxyphenylacetate 2 3 dioxygenase | O2 + 3-4-Dihydroxyphenylacetate → H+ + 2-Hydroxy-5-carboxymethylmuconate-Semialdehyde | cytosol | 1.13.11.15 | - | -
5 carboxy 2 oxohept 3 enedioate decarboxylation | H+ + 5-Carboxy-2-oxohept-3-enedioate → CO2 + 2-Hydroxyhepta-2-4-dienedioate | cytosol | - | SHYC_RS09195 [WP_039646528_1] | -

Subsystem: 4 hydroxyphenylacetate catabolism